Glutathione biosynthesis in Methylophilus medardicus

Class: Sulfur metabolism. Proteins placed by automatic annotation (unreviewed entries).

Sub-pathway: glutathione from L-cysteine and L-glutamate
Step 2 of 2: glutathione synthase (EC 6.3.2.3). Genes: gshB (FIU01_00300, A0A5B8CPF9)
  gamma-L-glutamyl-L-cysteine + glycine + ATP = glutathione + ADP + phosphate + H(+) [RHEA:13557]
